L-leucine degradation in Genlisea aurea

Class: Amino-acid degradation. Proteins placed by automatic annotation (unreviewed entries).

Sub-pathway: (S)-3-hydroxy-3-methylglutaryl-CoA from 3-isovaleryl-CoA
Step 2 of 3: methylcrotonoyl-CoA carboxylase (EC 6.4.1.4). Genes: M569_13303 (S8DFD0)
  3-methylbut-2-enoyl-CoA + hydrogencarbonate + ATP = 3-methyl-(2E)-glutaconyl-CoA + ADP + phosphate + H(+) [RHEA:13589]
